DTTP biosynthesis in Corynebacterium timonense

Class: Pyrimidine metabolism. Proteins placed by automatic annotation (unreviewed entries).

Member: thymidylate synthase (EC 2.1.1.45). Genes: thyA (SAMN04488539_1439, A0A1H1R8N5)
  dUMP + (6R)-5,10-methylene-5,6,7,8-tetrahydrofolate = 7,8-dihydrofolate + dTMP [RHEA:12104]
Member: thymidylate synthase (FAD) (EC 2.1.1.148). Genes: thyX (SAMN04488539_0693, A0A1H1N5Z4)
  dUMP + (6R)-5,10-methylene-5,6,7,8-tetrahydrofolate + NADPH + H(+) = dTMP + (6S)-5,6,7,8-tetrahydrofolate + NADP(+) [RHEA:29043]
